NPY1R
Organism: Pan troglodytes

Ligands in cell-cell communication lists:
- NPY: listed by ConnectomeDB2025; inferred from the human pair; PMID 15966750, 35165283
- PPY: listed by ConnectomeDB2025; inferred from the human pair; PMID 15966750
- PYY: listed by ConnectomeDB2025; inferred from the human pair; PMID 12665544